Glycine biosynthesis in Marinobacter algicola DG893

Class: Amino-acid biosynthesis. Proteins placed by automatic annotation (unreviewed entries).

Sub-pathway: glycine from L-serine
Step 1 of 1: glycine hydroxymethyltransferase (EC 2.1.2.1). Genes: glyA (MDG893_13049, A6F5M4)
  (6R)-5,10-methylene-5,6,7,8-tetrahydrofolate + glycine + H2O = (6S)-5,6,7,8-tetrahydrofolate + L-serine [RHEA:15481]
